Peptidoglycan biosynthesis in Halomonas icarae

Class: Cell wall biogenesis. Proteins placed by automatic annotation (unreviewed entries).

Member: D-alanine--D-alanine ligase (EC 6.3.2.4). Genes: ddl (GRB80_03320, A0A7X4VZG5)
  2 D-alanine + ATP = D-alanyl-D-alanine + ADP + phosphate + H(+) [RHEA:11224]
Member: UDP-N-acetylmuramate dehydrogenase (EC 1.3.1.98). Genes: murB (GRB80_03715, A0A7X4VZL6)
  UDP-N-acetyl-alpha-D-muramate + NADP(+) = UDP-N-acetyl-3-O-(1-carboxyvinyl)-alpha-D-glucosamine + NADPH + H(+) [RHEA:12248]
Member: glutamate racemase (EC 5.1.1.3). Genes: murI (GRB80_02780, A0A7X4VWX6)
  L-glutamate = D-glutamate [RHEA:12813]
Member: UDP-N-acetylmuramoyl-L-alanine--D-glutamate ligase (EC 6.3.2.9). Genes: murD (GRB80_03300, A0A7X4VWZ3)
  UDP-N-acetyl-alpha-D-muramoyl-L-alanine + D-glutamate + ATP = UDP-N-acetyl-alpha-D-muramoyl-L-alanyl-D-glutamate + ADP + phosphate + H(+) [RHEA:16429]
Member: UDP-N-acetylglucosamine 1-carboxyvinyltransferase (EC 2.5.1.7). Genes: murA (GRB80_03170, A0A7X4VX02)
  phosphoenolpyruvate + UDP-N-acetyl-alpha-D-glucosamine = UDP-N-acetyl-3-O-(1-carboxyvinyl)-alpha-D-glucosamine + phosphate [RHEA:18681]
Member: UDP-N-acetylmuramate--L-alanine ligase (EC 6.3.2.8). Genes: murC (GRB80_03315, A0A7X4VWZ6)
  UDP-N-acetyl-alpha-D-muramate + L-alanine + ATP = UDP-N-acetyl-alpha-D-muramoyl-L-alanine + ADP + phosphate + H(+) [RHEA:23372]
Member: UDP-N-acetylmuramoyl-L-alanyl-D-glutamate--2,6-diaminopimelate ligase (EC 6.3.2.13). Genes: murE (GRB80_03285, A0A7X5AKQ0)
  UDP-N-acetyl-alpha-D-muramoyl-L-alanyl-D-glutamate + meso-2,6-diaminopimelate + ATP = UDP-N-acetyl-alpha-D-muramoyl-L-alanyl-gamma-D-glutamyl-meso-2,6-diaminopimelate + ADP + phosphate + H(+) [RHEA:23676]
Member: peptidoglycan glycosyltransferase (EC 2.4.99.28). Genes: ftsW (GRB80_03305, A0A7X4VXI5), rodA (GRB80_01520, A0A7X4VXZ6), mtgA (GRB80_12280, A0A7X4W0V8), GRB80_13220 (A0A7X5AMG2)
  [GlcNAc-(1->4)-Mur2Ac(oyl-L-Ala-gamma-D-Glu-L-Lys-D-Ala-D-Ala)](n)-di-trans,octa-cis-undecaprenyl diphosphate + beta-D-GlcNAc-(1->4)-Mur2Ac(oyl-L-Ala-gamma-D-Glu-L-Lys-D-Ala-D-Ala)-di-trans,octa-cis-undecaprenyl diphosphate = [GlcNAc-(1->4)-Mur2Ac(oyl-L-Ala-gamma-D-Glu-L-Lys-D-Ala-D-Ala)](n+1)-di-trans,octa-cis-undecaprenyl diphosphate + di-trans,octa-cis-undecaprenyl diphosphate + H(+) [RHEA:23708]
Member: UDP-N-acetylmuramoyl-tripeptide--D-alanyl-D-alanine ligase (EC 6.3.2.10). Genes: murF (GRB80_03290, A0A7X5AK18)
  D-alanyl-D-alanine + UDP-N-acetyl-alpha-D-muramoyl-L-alanyl-gamma-D-glutamyl-meso-2,6-diaminopimelate + ATP = UDP-N-acetyl-alpha-D-muramoyl-L-alanyl-gamma-D-glutamyl-meso-2,6-diaminopimeloyl-D-alanyl-D-alanine + ADP + phosphate + H(+) [RHEA:28374]
Member: phospho-N-acetylmuramoyl-pentapeptide-transferase (EC 2.7.8.13). Genes: mraY (GRB80_03295, A0A7X5ALP6)
  UDP-N-acetyl-alpha-D-muramoyl-L-alanyl-gamma-D-glutamyl-meso-2,6-diaminopimeloyl-D-alanyl-D-alanine + di-trans,octa-cis-undecaprenyl phosphate = di-trans,octa-cis-undecaprenyl diphospho-N-acetyl-alpha-D-muramoyl-L-alanyl-D-glutamyl-meso-2,6-diaminopimeloyl-D-alanyl-D-alanine + UMP [RHEA:28386]
Member: undecaprenyldiphospho-muramoylpentapeptide beta-N-acetylglucosaminyltransferase (EC 2.4.1.227). Genes: murG (GRB80_03310, A0A7X4VX56)
  di-trans,octa-cis-undecaprenyl diphospho-N-acetyl-alpha-D-muramoyl-L-alanyl-D-glutamyl-meso-2,6-diaminopimeloyl-D-alanyl-D-alanine + UDP-N-acetyl-alpha-D-glucosamine = di-trans,octa-cis-undecaprenyl diphospho-[N-acetyl-alpha-D-glucosaminyl-(1->4)]-N-acetyl-alpha-D-muramoyl-L-alanyl-D-glutamyl-meso-2,6-diaminopimeloyl-D-alanyl-D-alanine + UDP + H(+) [RHEA:31227]
Other members. Genes: mrdA (GRB80_01515, A0A7X4VWL5), GRB80_01590 (A0A7X4VWM9), murJ (GRB80_14455, A0A7X4W1E3), GRB80_01535 (A0A7X5AKC0), ftsI (GRB80_03280, A0A7X5AL21), GRB80_01600 (A0A7X5AL66), GRB80_08520 (A0A7X5AMP5)
